Acetyl-CoA biosynthesis in Helicobacter canadensis MIT 98-5491

Class: Metabolic intermediate biosynthesis. Proteins placed by automatic annotation (unreviewed entries).

Sub-pathway: acetyl-CoA from acetate
Step 1 of 2: acetate kinase (EC 2.7.2.1). Genes: ackA (HCAN_0791, C5ZWI7)
  acetate + ATP = acetyl phosphate + ADP [RHEA:11352]
